MapMan bin: Vesicle trafficking > post-Golgi trafficking > clathrin coated vesicle (CCV) machinery > AP-3 cargo adaptor complex > large subunit beta (AP3B)
Species: Quercus lobata
Database: MapMan bin assignment (PLAZA 5.0)
Identifier: 22.3.1.4.2
Parent bin: Vesicle trafficking > post-Golgi trafficking > clathrin coated vesicle (CCV) machinery > AP-3 cargo adaptor complex

Genes assigned to this bin (1):
- PAT2 (protein affected trafficking 2)
